Organism: Callithrix jacchus

Receptors in cell-cell communication lists:
1. LRP1: listed by ConnectomeDB2025; inferred from the human pair; PMID 10896774, 15001579, 31792055, 8626514
2. LRP1B: listed by ConnectomeDB2025; inferred from the human pair; PMID 12194987
3. LRP2: listed by ConnectomeDB2025; inferred from the human pair; PMID 8626514
4. PLAUR: listed by ConnectomeDB2025; inferred from the human pair; PMID 35596683
5. VLDLR: listed by ConnectomeDB2025; inferred from the human pair; PMID 7592875

Ligand: SERPINE1